A KEGG organism pathway
Organism: Pantoea agglomerans C410P1 (Prokaryotes > Bacteria > Enterobacteria > Pantoea)
Projected from a reference pathway through KEGG orthologs, so not all of it need apply to this organism.

Reaction sequence 1 (genes listed for only part of it):
Step 1: GTP => 2,5-Diamino-6-(5-phospho-D-ribosylamino)pyrimidin-4(3H)-one. GTP + 4 H2O <=> Formate + 2,5-Diamino-6-(5-phospho-D-ribosylamino)pyrimidin-4(3H)-one + 2 Orthophosphate (R00425, EC 3.5.4.25). Catalysed by GTP cyclohydrolase II: BEE12_17400.
Step 2: 2,5-Diamino-6-(5-phospho-D-ribosylamino)pyrimidin-4(3H)-one => 5-Amino-6-(5'-phosphoribosylamino)uracil. Reaction R03459. No gene is listed for this step.
Step 3: 5-Amino-6-(5'-phosphoribosylamino)uracil => 5-Amino-6-(5'-phospho-D-ribitylamino)uracil. Reaction R03458. No gene is listed for this step.
Step 4: 5-Amino-6-(5'-phospho-D-ribitylamino)uracil => 5-Amino-6-(1-D-ribitylamino)uracil. 5-Amino-6-(5'-phospho-D-ribitylamino)uracil + H2O <=> 5-Amino-6-(1-D-ribitylamino)uracil + Orthophosphate (R07280, EC 3.1.3.104). Catalysed by FMN hydrolase / 5-amino-6-(5-phospho-D-ribitylamino)uracil phosphatase: BEE12_12150; FMN hydrolase / 5-amino-6-(5-phospho-D-ribitylamino)uracil phosphatase: BEE12_07555.
Step 5: New starting compound: D-Ribulose 5-phosphate => L-3,4-Dihydroxybutan-2-one 4-phosphate. D-Ribulose 5-phosphate <=> L-3,4-Dihydroxybutan-2-one 4-phosphate + Formate (R07281, EC 4.1.99.12). Catalysed by 3,4-dihydroxy 2-butanone 4-phosphate synthase: BEE12_03875.
Step 6: 5-Amino-6-(1-D-ribitylamino)uracil + L-3,4-Dihydroxybutan-2-one 4-phosphate => 6,7-Dimethyl-8-(D-ribityl)lumazine. 5-Amino-6-(1-D-ribitylamino)uracil + L-3,4-Dihydroxybutan-2-one 4-phosphate <=> 6,7-Dimethyl-8-(D-ribityl)lumazine + 2 H2O + Orthophosphate (R04457, EC 2.5.1.78). Catalysed by 6,7-dimethyl-8-ribityllumazine synthase: BEE12_11465, BEE12_20375.
Step 7: 6,7-Dimethyl-8-(D-ribityl)lumazine => Riboflavin. Reaction R00066. No gene is listed for this step.
Step 8: Riboflavin => FMN. ATP + Riboflavin <=> ADP + FMN (R00549, EC 2.7.1.26). Catalysed by riboflavin kinase / FMN adenylyltransferase: BEE12_10120.
Step 9: FMN => FAD. ATP + FMN <=> Diphosphate + FAD (R00161, EC 2.7.7.2). Catalysed by riboflavin kinase / FMN adenylyltransferase: BEE12_10120.

Further reactions:
- FMN => Riboflavin. FMN + H2O <=> Riboflavin + Orthophosphate (R00548, EC 3.1.3.102, 3.1.3.2). Catalysed by 4-phytase / acid phosphatase: BEE12_11405; FMN hydrolase / 5-amino-6-(5-phospho-D-ribitylamino)uracil phosphatase: BEE12_12150; FMN hydrolase / 5-amino-6-(5-phospho-D-ribitylamino)uracil phosphatase: BEE12_07555.
- Riboflavin => Reduced riboflavin. Reduced riboflavin + NADP+ <=> Riboflavin + NADPH + H+ (R05707, EC 1.5.1.41). Catalysed by NAD(P)H-flavin reductase: BEE12_07715.
- FMN => Reduced FMN. Reduced FMN + NAD+ <=> FMN + NADH + H+ (R05705, EC 1.5.1.39, 1.5.1.41). Catalysed by NAD(P)H-flavin reductase: BEE12_07715; FMN reductase [NAD(P)H]: BEE12_21095.
- Dimethylallyl phosphate + Reduced FMN => Prenylated FMNH2. Dimethylallyl phosphate + Reduced FMN <=> Prenylated FMNH2 + Orthophosphate (R11225, EC 2.5.1.129). Catalysed by flavin prenyltransferase: BEE12_01205.
- FMN => Reduced FMN. Reduced FMN + NADP+ <=> FMN + NADPH + H+ (R05706, EC 1.5.1.38, 1.5.1.39). Catalysed by FMN reductase: BEE12_13590; FMN reductase [NAD(P)H]: BEE12_21095.
- Riboflavin => Reduced riboflavin. Reduced riboflavin + NAD+ <=> Riboflavin + NADH + H+ (R09750, EC 1.5.1.41). Catalysed by NAD(P)H-flavin reductase: BEE12_07715.
- Dimethylallyl diphosphate => Dimethylallyl phosphate. Dimethylallyl diphosphate + H2O <=> Dimethylallyl phosphate + Orthophosphate (R12896, EC 3.6.1.-). Catalysed by ADP-ribose diphosphatase: BEE12_03850; phosphatase NudJ: BEE12_14425.
- Prenol => Dimethylallyl phosphate. Prenol + ATP <=> Dimethylallyl phosphate + ADP (R12897, EC 2.7.1.-). Catalysed by hydroxyethylthiazole kinase: BEE12_00650.

The pathway described above: Riboflavin metabolism - Pantoea agglomerans C410P1
KEGG pathway pagc00740
Class: Metabolism > Metabolism of cofactors and vitamins
